EMBL GEMs Halomonas taeanensis BH539: Tyrosine metabolism
Organism: Halomonas taeanensis BH539
7 reactions and 4 genes.
The model file names no subsystems; reactions are grouped by the subsystem or pathway that their identifiers have in BiGG, VMH, KEGG or MetaCyc, so a group may be only a fragment of its pathway.

- 3-(4-Hydroxyphenyl)pyruvate + O2 -> CO2 + Homogentisate in the cytosol. 4 Hydroxyphenylpyruvateoxygen oxidoreductase (EC 1.13.11.27), encoded by WP_092528346.1.
- O2 + Homogentisate -> H+ + 4 Maleylacetoacetate in the cytosol. Homogentisateoxygen 1 2 oxidoreductase  decyclizing (EC 1.13.11.5), encoded by WP_092528523.1.
- 4 Maleylacetoacetate -> 4 Fumarylacetoacetate in the cytosol. Maleylacetoacetate isomerase (EC 5.2.1.2), encoded by WP_092528519.1.
- H2O + 4 Fumarylacetoacetate -> Acetoacetate + Fumarate + H+ in the cytosol. Fumarylacetoacetase (EC 3.7.1.2), no gene assigned.
- H2O + NAD+ + 2-Hydroxy-5-carboxymethylmuconate-Semialdehyde -> 2 H+ + NADH + 5-Carboxymethyl-2-hydroxymuconate in the cytosol. 4 carboxy 2 hydroxymuconate 6 semialdehyde dehydrogenase (EC 1.2.1.60), no gene assigned.
- 5-Carboxymethyl-2-hydroxymuconate -> 5-Carboxy-2-oxohept-3-enedioate in the cytosol. 5 carboxymethyl 2 hydroxymuconate delta isomerase (EC 5.3.3.10), no gene assigned.
- 2-Hydroxyhepta-2-4-dienedioate <-> 2-Oxohept-3-ene-1,7-dioate in the cytosol. 2-hydroxyhepta-2,4-diene-1,7-dioate isomerase, encoded by WP_092528485.1.